Coenzyme A biosynthesis in Natronomonas salsuginis

Class: Cofactor biosynthesis. Proteins placed by automatic annotation (unreviewed entries).

Sub-pathway: CoA from (R)-pantothenate
Step 3 of 5: phosphopantothenoylcysteine decarboxylase (EC 4.1.1.36); phosphopantothenate--cysteine ligase (CTP) (EC 6.3.2.5). Genes: coaBC (DM868_04360, A0A4U5JIF9)
  N-[(R)-4-phosphopantothenoyl]-L-cysteine + H(+) = (R)-4'-phosphopantetheine + CO2 [RHEA:16793]
  (R)-4'-phosphopantothenate + L-cysteine + CTP = N-[(R)-4-phosphopantothenoyl]-L-cysteine + CMP + diphosphate + H(+) [RHEA:19397]
Step 4 of 5: pantetheine-phosphate adenylyltransferase (EC 2.7.7.3). Genes: coaD (DM868_02870, A0A4U5JI70)
  (R)-4'-phosphopantetheine + ATP + H(+) = 3'-dephospho-CoA + diphosphate [RHEA:19801]

Not placed at a step:
Member: 3-methyl-2-oxobutanoate hydroxymethyltransferase (EC 2.1.2.11). Genes: panB (DM868_14460, A0A4U5J725), panB (DM868_13730, A0A4U5J8X1)
  (6R)-5,10-methylene-5,6,7,8-tetrahydrofolate + 3-methyl-2-oxobutanoate + H2O = 2-dehydropantoate + (6S)-5,6,7,8-tetrahydrofolate [RHEA:11824]
Member: 2-dehydropantoate 2-reductase (EC 1.1.1.169). Genes: DM868_14415 (A0A4U5J7N7), DM868_07055 (A0A4U5JEY4)
  (R)-pantoate + NADP(+) = 2-dehydropantoate + NADPH + H(+) [RHEA:16233]
  (R)-pantoate + NAD(+) = 2-dehydropantoate + NADH + H(+) [RHEA:61292]
Member: aspartate 1-decarboxylase (EC 4.1.1.11). Genes: mfnA (DM868_14160, A0A4U5JEY3)
  L-aspartate + H(+) = beta-alanine + CO2 [RHEA:19497]
Member: 4-phosphopantoate--beta-alanine ligase (EC 6.3.2.36). Genes: DM868_14780 (A0A4U5J8H7)
  (R)-4-phosphopantoate + beta-alanine + ATP = (R)-4'-phosphopantothenate + AMP + diphosphate + H(+) [RHEA:27930]
Member: pantoate kinase (EC 2.7.1.169). Genes: DM868_10665 (A0A4U5J9P6)
  (R)-pantoate + ATP = (R)-4-phosphopantoate + ADP + H(+) [RHEA:28246]
Member: GTP-dependent dephospho-CoA kinase (EC 2.7.1.237). Genes: DM868_14095 (A0A4U5JAL9)
  3'-dephospho-CoA + GTP = GDP + CoA + H(+) [RHEA:61156]
